Organism: Leptolinea tardivitalis. Proteins placed by automatic annotation (unreviewed entries).

Sub-pathway: S-methyl-5-thio-alpha-D-ribose 1-phosphate from S-methyl-5'-thioadenosine (phosphorylase route)
Step 1 of 1: S-methyl-5'-thioadenosine phosphorylase (EC 2.4.2.28). Genes: mtnP (ADM99_09905, A0A0P6WS25)
  S-methyl-5'-thioadenosine + phosphate = 5-(methylsulfanyl)-alpha-D-ribose 1-phosphate + adenine [RHEA:11852]

Sub-pathway: L-methionine from S-methyl-5-thio-alpha-D-ribose 1-phosphate
Step 1 of 6: S-methyl-5-thioribose-1-phosphate isomerase (EC 5.3.1.23). Genes: mtnA (ADM99_06680, A0A0P6X0Q4)
  5-(methylsulfanyl)-alpha-D-ribose 1-phosphate = 5-(methylsulfanyl)-D-ribulose 1-phosphate [RHEA:19989]

Pathway: L-methionine biosynthesis via salvage pathway (amino-acid biosynthesis) in Leptolinea tardivitalis.
